Organism: Lonsdalea quercina. Proteins placed by automatic annotation (unreviewed entries).

Sub-pathway: 4-methyl-5-(2-phosphoethyl)-thiazole from 5-(2-hydroxyethyl)-4-methylthiazole
Step 1 of 1: hydroxyethylthiazole kinase (EC 2.7.1.50). Genes: thiM (SAMN02982996_01391, A0A1H4A1A6)
  5-(2-hydroxyethyl)-4-methylthiazole + ATP = 4-methyl-5-(2-phosphooxyethyl)-thiazole + ADP + H(+) [RHEA:24212]

Sub-pathway: thiamine phosphate from 4-amino-2-methyl-5-diphosphomethylpyrimidine and 4-methyl-5-(2-phosphoethyl)-thiazole
Step 1 of 1: thiamine phosphate synthase (EC 2.5.1.3). Genes: thiE (SAMN02982996_03291, A0A1H4FZ85)
  2-[(2R,5Z)-2-carboxy-4-methylthiazol-5(2H)-ylidene]ethyl phosphate + 4-amino-2-methyl-5-(diphosphooxymethyl)pyrimidine + 2 H(+) = thiamine phosphate + CO2 + diphosphate [RHEA:47844]
  2-(2-carboxy-4-methylthiazol-5-yl)ethyl phosphate + 4-amino-2-methyl-5-(diphosphooxymethyl)pyrimidine + 2 H(+) = thiamine phosphate + CO2 + diphosphate [RHEA:47848]
  4-methyl-5-(2-phosphooxyethyl)-thiazole + 4-amino-2-methyl-5-(diphosphooxymethyl)pyrimidine + H(+) = thiamine phosphate + diphosphate [RHEA:22328]

Sub-pathway: thiamine phosphate from thiamine
Step 1 of 1: thiamine kinase (EC 2.7.1.89). Genes: thiK (SAMN02982996_01037, A0A1H3YMR0)
  thiamine + ATP = thiamine phosphate + ADP + H(+) [RHEA:12012]

Sub-pathway: thiamine diphosphate from thiamine phosphate
Step 1 of 1: thiamine-phosphate kinase (EC 2.7.4.16). Genes: thiL (SAMN02982996_00408, A0A1H3WAW8)
  thiamine phosphate + ATP = thiamine diphosphate + ADP [RHEA:15913]

Not placed at a step:
Member: tRNA uracil 4-sulfurtransferase (EC 2.8.1.4). Genes: thiI (SAMN02982996_00403, A0A1H3WC84)
  [ThiI sulfur-carrier protein]-S-sulfanyl-L-cysteine + a uridine in tRNA + 2 reduced [2Fe-2S]-[ferredoxin] + ATP + H(+) = [ThiI sulfur-carrier protein]-L-cysteine + a 4-thiouridine in tRNA + 2 oxidized [2Fe-2S]-[ferredoxin] + AMP + diphosphate [RHEA:24176]
  [ThiS sulfur-carrier protein]-C-terminal Gly-Gly-AMP + S-sulfanyl-L-cysteinyl-[cysteine desulfurase] + AH2 = [ThiS sulfur-carrier protein]-C-terminal-Gly-aminoethanethioate + L-cysteinyl-[cysteine desulfurase] + A + AMP + 2 H(+) [RHEA:43340]
Member: phosphomethylpyrimidine synthase (EC 4.1.99.17). Genes: thiC (SAMN02982996_03292, A0A1H4FXY3)
  5-amino-1-(5-phospho-beta-D-ribosyl)imidazole + S-adenosyl-L-methionine = 4-amino-2-methyl-5-(phosphooxymethyl)pyrimidine + CO + 5'-deoxyadenosine + formate + L-methionine + 3 H(+) [RHEA:24840]
Member: thiazole synthase (EC 2.8.1.10). Genes: thiG (SAMN02982996_03288, A0A1H4FXI6)
  [ThiS sulfur-carrier protein]-C-terminal-Gly-aminoethanethioate + 2-iminoacetate + 1-deoxy-D-xylulose 5-phosphate = [ThiS sulfur-carrier protein]-C-terminal Gly-Gly + 2-[(2R,5Z)-2-carboxy-4-methylthiazol-5(2H)-ylidene]ethyl phosphate + 2 H2O + H(+) [RHEA:26297]
Other members. Genes: SAMN02982996_01390 (A0A1H4A2K4)

Pathway: thiamine diphosphate biosynthesis (cofactor biosynthesis) in Lonsdalea quercina.
